# Solyc01g087990.2 targets

Organism: Solanum lycopersicum
Source: PlantRegMap
Method: promoter motif matches that lie in conserved elements or pass the FunTFBS conservation filter

Targets with a functional binding site (FunTFBS) (22):
Cel8 Solyc01g017480.1 Solyc02g050160.1 Solyc02g069420.2 Solyc02g091330.2 Solyc03g006740.1 Solyc03g059470.1 Solyc04g049800.2 Solyc04g077390.2 Solyc04g081250.1 Solyc05g044470.1 Solyc06g009010.1 Solyc06g069450.2 Solyc06g075450.1 Solyc06g082910.2 Solyc08g061150.1 Solyc10g005930.1 Solyc10g006350.2 Solyc10g054350.1 Solyc10g080540.1 Solyc11g044670.1 Solyc11g071360.1

Targets with a motif in a conserved element (121):
CAB1B, copz2, DEF, PSY2, rpl33, Solyc00g007120.2, Solyc00g052530.2, Solyc00g112190.2, Solyc01g007200.2, Solyc01g007450.1, Solyc01g017110.1, Solyc01g017240.1, Solyc01g066860.2, Solyc01g087830.1, Solyc01g094040.2, Solyc01g095840.1, Solyc01g097990.2, Solyc01g103190.2, Solyc01g103210.2, Solyc01g106460.2, Solyc01g107010.2, Solyc01g110800.2, Solyc02g011890.1, Solyc02g011900.1, Solyc02g014470.2,
Solyc02g032380.1, Solyc02g032460.1, Solyc02g079810.1, Solyc02g085020.2, Solyc02g087610.1, Solyc02g087680.1, Solyc02g087690.1, Solyc02g091550.1, Solyc02g091740.2, Solyc02g094390.2, Solyc03g006900.1, Solyc03g007880.1, Solyc03g013370.1, Solyc03g083140.2, Solyc03g094000.2, Solyc03g113880.2, Solyc03g115160.2, Solyc03g115490.1, Solyc04g007590.1, Solyc04g015350.2, Solyc04g045540.1, Solyc04g051020.1, Solyc04g051030.1, Solyc04g056530.1, Solyc04g071680.1,
Solyc04g076680.2, Solyc04g077710.1, Solyc05g015510.2, Solyc05g023720.1, Solyc05g047440.1, Solyc05g052350.2, Solyc05g055350.2, Solyc06g009580.1, Solyc06g011590.1, Solyc06g036210.1, Solyc06g043210.1, Solyc07g007890.2, Solyc07g021040.1, Solyc07g021230.1, Solyc07g041340.1, Solyc07g042260.2, Solyc07g049560.2, Solyc07g052880.2, Solyc07g056290.1, Solyc07g063650.2, Solyc08g028740.1, Solyc08g029300.1, Solyc08g062690.2, Solyc08g062780.1, Solyc08g079500.2,
Solyc08g080100.2, Solyc09g014250.2, Solyc09g050070.1, Solyc09g061330.1, Solyc09g061460.1, Solyc09g061930.2, Solyc09g065660.2, Solyc09g082670.2, Solyc09g092330.1, Solyc10g008880.2, Solyc10g017990.1, Solyc10g044550.1, Solyc10g048060.1, Solyc10g076630.1, Solyc10g076930.1, Solyc10g079170.1, Solyc10g086190.1, Solyc11g007390.1, Solyc11g021110.1, Solyc11g021120.1, Solyc11g021180.1, Solyc11g027930.1, Solyc11g040330.1, Solyc11g056320.1, Solyc11g062040.1,
Solyc11g065090.1, Solyc11g068350.1, Solyc11g069300.1, Solyc12g006160.1, Solyc12g008900.1, Solyc12g013760.1, Solyc12g035730.1, Solyc12g035890.1, Solyc12g035900.1, Solyc12g035910.1, Solyc12g039210.1, Solyc12g042250.1, Solyc12g049190.1, Solyc12g057060.1, Solyc12g062700.1, Solyc12g087940.1, Solyc12g088450.1, Solyc12g096950.1, Solyc12g098740.1, Solyc12g099910.1, TPS1
